One subsystem of 16bestgem Fistulifera solaris, a genome-scale metabolic model of Fistulifera solaris: 4 reactions and 14 genes.

- D-myo-inositol (1,2,3) trisphosphate + H2O -> D-myo-inositol (1,2) bisphosphate + phosphate in the cytosol. RXN-7250, encoded by FisN_5Lh438 and FisN_5Hh438.
- D-myo-inositol (1,2) bisphosphate + H2O -> 1D-myo-inositol 2-monophosphate + phosphate in the cytosol. RXN-7246, encoded by FisN_5Lh438 and FisN_5Hh438.
- 1D-myo-inositol 2-monophosphate + H2O -> myo-inositol + phosphate in the cytosol. myo-inositol-1(or 4)-monophosphatase, encoded by (FisN_3Hh350 and FisN_3Lh350) or (FisN_2Lh468 and FisN_2Hh468) or (FisN_12Hh239 and FisN_12Lh239) or (FisN_22Lh199 and FisN_22Hh199) or (FisN_12Hh239 and FisN_4Hh085 and FisN_12Lh239 and FisN_4Lh085) or (FisN_8Hh308 and FisN_8Lh308) or (FisN_4Hh085 and FisN_4Lh085).
- H2O + 1D-myo-inositol 1-monophosphate -> myo-inositol + phosphate in the cytosol. myo-inositol-1(or 4)-monophosphatase, encoded by (FisN_8Hh308 and FisN_8Lh308) or (FisN_12Hh239 and FisN_4Hh085 and FisN_12Lh239 and FisN_4Lh085) or (FisN_22Lh199 and FisN_22Hh199) or (FisN_3Hh350 and FisN_3Lh350) or (FisN_2Lh468 and FisN_2Hh468) or (FisN_12Hh239 and FisN_12Lh239) or (FisN_4Hh085 and FisN_4Lh085).

Genes: FisN_5Lh438, FisN_5Hh438, FisN_3Hh350, FisN_3Lh350, FisN_2Lh468, FisN_2Hh468, FisN_12Hh239, FisN_12Lh239, FisN_22Lh199, FisN_22Hh199, FisN_4Hh085, FisN_4Lh085, FisN_8Hh308, FisN_8Lh308

Subsystem: phytate degradation I